Clusters of the STRING functional association network
Organism: Streptomyces avermitilis

Mixed, incl. Ami_2, and ATPase-coupled lipid transmembrane transporter activity: KUN55322.1, KUN53550.1, KUN53236.1, AmpD1, KUN50514.1, AmfT, AmfS, AmfB, AmfA, KUN49759.1
Ami_2, and Peptidase S1, PA clan, chymotrypsin-like fold: KUN55322.1, KUN53550.1, AmpD1, KUN50514.1, KUN49759.1
Polyketide sugar unit biosynthesis, and Cyclase activity: OlmRII, OlmRI, KUN56410.1, KUN51374.1, AveR, PteF, KUN50740.1, KUN50741.1, aveBVIII, aveBVII, AveBVI, AveBIV
Cyclase activity, and PAS fold: OlmRII, OlmRI, KUN56410.1, KUN51374.1, AveR, PteF
Mixed, incl. Subtilase family, and ESAT-6-like superfamily: KUN56464.1, KUN56465.1, KUN56661.1, KUN57052.1, KUN55550.1, pepX, KUN55552.1, KUN54857.1, KUN54038.1, KUN54039.1, KUN54665.1, AprA, KUN52787.1, KUN52642.1, KUN52450.1, KUN52451.1, KUN52452.1, KUN51704.1, KUN51590.1, KUN51705.1, KUN51591.1, AQJ43_27405, KUN51028.1, KUN51029.1, KUN51030.1, KUN51006.1, KUN50815.1, KUN50535.1, KUN49988.1, KUN49989.1, KUN50014.1, KUN49990.1, KUN50015.1, KUN49991.1, KUN49992.1, KUN49993.1, KUN49994.1, KUN50016.1, KUN49995.1, KUN49996.1, KUN50000.1, KUN50017.1, KUN49749.1
Mixed, incl. Subtilase family, and ESAT-6-like superfamily: KUN56464.1, KUN56465.1, KUN57052.1, KUN55550.1, pepX, KUN55552.1, KUN54857.1, KUN54038.1, KUN54039.1, KUN54665.1, AprA, KUN52787.1, KUN52642.1, KUN52450.1, KUN52451.1, KUN52452.1, KUN51704.1, KUN51705.1, KUN51591.1, AQJ43_27405, KUN51028.1, KUN51029.1, KUN51030.1, KUN51006.1, KUN50815.1, KUN50535.1, KUN49988.1, KUN49989.1, KUN50014.1, KUN49990.1, KUN50015.1, KUN49991.1, KUN50016.1, KUN49995.1, KUN49996.1, KUN50000.1, KUN50017.1, KUN49749.1
Mixed, incl. Subtilase family, and ESAT-6-like superfamily: KUN56464.1, KUN56465.1, KUN57052.1, KUN55550.1, pepX, KUN55552.1, KUN54857.1, KUN54038.1, KUN54039.1, KUN54665.1, AprA, KUN52787.1, KUN51704.1, KUN51705.1, KUN51591.1, AQJ43_27405, KUN51006.1, KUN50815.1, KUN50535.1, KUN49988.1, KUN49989.1, KUN50014.1, KUN49990.1, KUN50015.1, KUN49991.1, KUN50016.1, KUN49995.1, KUN49996.1, KUN50000.1, KUN50017.1, KUN49749.1
Mixed, incl. ESAT-6-like superfamily, and Subtilase family: KUN54857.1, AprA, KUN52787.1, KUN50815.1, KUN49988.1, KUN49989.1, KUN50014.1, KUN49990.1, KUN50015.1, KUN49991.1, KUN50016.1, KUN49995.1, KUN49996.1, KUN50000.1, KUN50017.1
Mixed, incl. YukD-like, and EccCa-like, Actinobacteria: KUN54857.1, KUN50815.1, KUN49988.1, KUN49989.1, KUN50014.1, KUN49990.1, KUN50015.1, KUN49991.1, KUN50000.1, KUN50017.1
Mixed, incl. YukD-like, and EccCa-like, Actinobacteria: KUN49989.1, KUN50014.1, KUN49990.1, KUN50000.1, KUN50017.1
ESAT-6-like superfamily, and Peptidase inhibitor I9: AprA, KUN52787.1, KUN50016.1, KUN49995.1, KUN49996.1
Mixed, incl. Peptidase S8, subtilisin, His-active site, and Zn_pept: KUN56464.1, KUN56465.1, KUN57052.1, KUN55550.1, pepX, KUN55552.1, KUN54038.1, KUN54039.1, KUN54665.1, KUN51704.1, AQJ43_27405, KUN51006.1, KUN50535.1, KUN49749.1
Peptidase S8, subtilisin, His-active site, and Type VII secretion system peptidase S8A, mycosin: KUN54038.1, KUN54039.1, KUN51704.1, KUN50535.1, KUN49749.1
Zn_pept, and X-Pro dipeptidyl-peptidase (S15 family): KUN56464.1, KUN56465.1, KUN55550.1, pepX, KUN55552.1
Protein serine/threonine phosphatase activity, and Anti-sigma factor antagonist activity: KUN57354.1, KUN56353.1, PrpM3, PrpE2, KUN56519.1, KUN56606.1, arsI, Sig29, AQJ43_04970, KUN56975.1, KUN57049.1, PrpJ6, KUN57066.1, KUN55820.1, PrpJ5, PrpB6, PrpB5, KUN54791.1, PrpJ4, KUN53504.1, PrpB12, PrpM5, PrpL3, PrpJ7, PrpB9, KUN52817.1, PrpE3, KUN52481.1, KUN52482.1, KUN52484.1, KUN52485.1, KUN52316.1, PrpB11, KUN52087.1, KUN51893.1, KUN51816.1, KUN51496.1, PrpJ2, PrpC2, PrpC4, PrpB1, PrpD, PrpM1, rsbV_4, PrpL1, PrpJ1, PrpC1, OsaC, OsaA, KUN50198.1, PrpC7, PrpJ8, PrpL4, KUN50111.1, KUN49105.1, KUN47276.1, PrpB2
Protein serine/threonine phosphatase activity, and Anti-sigma factor antagonist activity: KUN57354.1, KUN56353.1, PrpM3, KUN56519.1, KUN56606.1, arsI, AQJ43_04970, KUN56975.1, KUN57049.1, KUN57066.1, KUN55820.1, PrpJ5, KUN54791.1, PrpJ4, KUN53504.1, PrpB12, PrpM5, PrpL3, PrpJ7, PrpB9, KUN52817.1, PrpE3, KUN52481.1, KUN52482.1, KUN52484.1, KUN52485.1, KUN52316.1, PrpB11, KUN52087.1, KUN51893.1, KUN51816.1, KUN51496.1, PrpJ2, PrpC4, PrpB1, PrpD, PrpM1, rsbV_4, PrpL1, PrpJ1, PrpC1, OsaC, OsaA, KUN50198.1, PrpC7, PrpL4, KUN50111.1, KUN49105.1, KUN47276.1
Protein serine/threonine phosphatase activity, and Anti-sigma factor antagonist activity: KUN57354.1, KUN56353.1, PrpM3, KUN56519.1, KUN56606.1, arsI, KUN56975.1, KUN57049.1, KUN57066.1, KUN55820.1, PrpJ5, KUN54791.1, PrpJ4, KUN53504.1, PrpB12, PrpM5, PrpL3, PrpJ7, PrpB9, KUN52817.1, KUN52481.1, KUN52482.1, KUN52484.1, KUN52485.1, KUN52316.1, PrpB11, KUN52087.1, KUN51893.1, KUN51816.1, KUN51496.1, PrpJ2, PrpC4, PrpM1, rsbV_4, PrpL1, PrpJ1, OsaC, OsaA, KUN50198.1, PrpL4, KUN50111.1, KUN49105.1, KUN47276.1
GAF domain, and STAS domain: PrpM3, KUN56519.1, arsI, KUN56975.1, KUN57049.1, KUN57066.1, KUN55820.1, PrpJ5, KUN54791.1, KUN53504.1, PrpB12, PrpM5, PrpL3, PrpJ7, PrpB9, KUN52817.1, KUN52481.1, KUN52485.1, KUN52316.1, PrpB11, KUN51893.1, KUN51816.1, KUN51496.1, PrpJ2, PrpC4, PrpM1, rsbV_4, PrpL1, PrpJ1, OsaC, OsaA, KUN50198.1, PrpL4, KUN50111.1, KUN49105.1, KUN47276.1
Reverse transcriptase/Diguanylate cyclase domain, and Histidine kinase-like ATPase domain: PrpM3, KUN56519.1, KUN57066.1, KUN53504.1, PrpM5, PrpL3, KUN52817.1, KUN52481.1, KUN52485.1, KUN52316.1, KUN51893.1, KUN51816.1, KUN51496.1, PrpC4, OsaA, KUN50198.1, KUN50111.1, KUN49105.1, KUN47276.1
EAL domain superfamily, and PAS fold: KUN57066.1, KUN53504.1, PrpM5, PrpL3, KUN52817.1, KUN52316.1, KUN51816.1, KUN51496.1, PrpC4, OsaA
Cyclic-guanylate-specific phosphodiesterase activity, and PAC motif: KUN57066.1, KUN52316.1, KUN51816.1, KUN51496.1, OsaA
Mismatch repair: KUN55730.1, DnaQ1, dnaE, priA_1, dnaN_1, ssb2, dnaX, HolA, ssb1, HolB, KUN51193.1, DnaQ3
STAS domain, and Histidine kinase-like ATPase domain: KUN52481.1, KUN52485.1, KUN51893.1, KUN50198.1, KUN50111.1, KUN49105.1
PAS fold, and Anti-sigma factor antagonist: arsI, KUN56975.1, KUN57049.1, KUN55820.1, PrpJ5, KUN54791.1, PrpB12, PrpJ7, PrpB9, PrpB11, PrpJ2, PrpM1, rsbV_4, PrpL1, PrpJ1, OsaC, PrpL4
Anti-sigma factor antagonist, and PAS fold: arsI, KUN57049.1, KUN55820.1, KUN54791.1, PrpB12, PrpJ7, PrpJ2, rsbV_4, PrpL1, PrpJ1, PrpL4
Anti-sigma factor antagonist, and PAS domain: KUN55820.1, KUN54791.1, PrpB12, PrpJ7, rsbV_4, PrpL4
PAS fold, and Anti-sigma factor antagonist: arsI, KUN57049.1, PrpJ2, PrpL1, PrpJ1
Mixed, incl. PAS fold, and PAS fold: KUN56975.1, PrpJ5, PrpB9, PrpB11, PrpM1, OsaC
DNA polymerase complex: dnaE, dnaN_1, dnaX, HolA, HolB
STAS domain, and Sigma factor antagonist activity: PrpB4, PrpI2, RsbT, RsbS, RsbR
Mixed, incl. Sigma factor antagonist activity, and Histidine kinase-like ATPase domain: KUN56395.1, KUN56657.1, KUN57161.1, KUN56970.1, KUN57072.1, KUN55978.1, KUN55141.1, KUN54780.1, KUN54662.1, KUN52378.1, KUN51734.1, KUN51650.1, PrpG1
Sigma factor antagonist activity, and Histidine kinase-like ATPase domain: KUN56395.1, KUN56657.1, KUN57072.1, KUN54662.1, KUN51734.1
Histidine kinase-like ATPase domain, and Histidine kinase/HSP90-like ATPase: KUN55978.1, KUN55141.1, KUN54780.1, KUN52378.1, KUN51650.1
Mixed, incl. Protein-glutamate O-methyltransferase activity, and Cell projection: KUN56843.1, Sig19, KUN54777.1, KUN51047.1, KUN50777.1, KUN48777.1
Mixed, incl. Inorganic diphosphatase activity, and Methyltransferase small domain: AQJ43_26970, rsbV_2, RsbW2, hppA, KUN51622.1, KUN51623.1, KUN51625.1
Mixed, incl. Cell septum, and Sigma-70 region 3: RsbW1, Sig21, KUN56322.1, KUN56682.1, SsgE, KUN54033.1, KUN54034.1, KUN54668.1, BldD, SsgC, SsgA, KUN52696.1, Sig35, sigF, KUN52699.1, KUN52700.1, tadA, KUN52702.1, KUN52703.1, truA, KUN51439.1, whiG, ssgB_3, KUN50705.1, ssgB_1, KUN50707.1, AmfC
Mixed, incl. Cell septum, and Sigma-70 region 3: RsbW1, Sig21, KUN56322.1, KUN56682.1, SsgE, KUN54033.1, KUN54034.1, KUN54668.1, BldD, SsgC, SsgA, KUN51439.1, whiG, ssgB_3, KUN50705.1, ssgB_1, KUN50707.1, AmfC
Mixed, incl. Cell septum, and Sigma-70 region 3: RsbW1, Sig21, KUN56322.1, KUN56682.1, SsgE, BldD, SsgC, SsgA, KUN51439.1, whiG, ssgB_3, AmfC
Mixed, incl. Protein of unknown function DUF4287, and Spore wall: RsbW1, Sig21, KUN56322.1, KUN56682.1, SsgC, KUN51439.1
Base-excision repair, AP site formation, and AP endonuclease 1: ExoA, AlkA2, XthA, AlkA1, Ogt1, nfo, ung2
